Organism: Corticibacter populi. Proteins placed by automatic annotation (unreviewed entries).

Sub-pathway: glutathione from L-cysteine and L-glutamate
Step 2 of 2: glutathione synthase (EC 6.3.2.3). Genes: gshB (D8I35_14930, A0A3M6QMZ4)
  gamma-L-glutamyl-L-cysteine + glycine + ATP = glutathione + ADP + phosphate + H(+) [RHEA:13557]

Pathway: glutathione biosynthesis (sulfur metabolism) in Corticibacter populi.
